DNA replication in Mesorhizobium australicum

Class: Genetic information processing. Proteins placed by automatic annotation (unreviewed entries).

Member: ribonucleoside-diphosphate reductase (EC 1.17.4.1). Genes: SAMN02982922_5527 (A0A1X7PWB9), SAMN02982922_5526 (A0A1X7PYC6)
  a 2'-deoxyribonucleoside 5'-diphosphate + [thioredoxin]-disulfide + H2O = a ribonucleoside 5'-diphosphate + [thioredoxin]-dithiol [RHEA:23252]
